A KEGG organism pathway
Organism: Marinomonas profundi (Prokaryotes > Bacteria > other Gammaproteobacteria > Marinomonas)
Projected from a reference pathway through KEGG orthologs, so not all of it need apply to this organism.

[Reaction sequence 1]
1) Phosphatidate => CDP-diacylglycerol. CTP + Phosphatidate <=> Diphosphate + CDP-diacylglycerol (R01799, EC 2.7.7.41). Catalysed by phosphatidate cytidylyltransferase: J8N69_01880.
2) CDP-diacylglycerol => Phosphatidylserine. CDP-diacylglycerol + L-Serine <=> CMP + Phosphatidylserine (R01800, EC 2.7.8.8). Catalysed by CDP-diacylglycerol---serine O-phosphatidyltransferase: pssA (J8N69_14350); CDP-diacylglycerol---serine O-phosphatidyltransferase: pssA (J8N69_01645).
3) Phosphatidylserine => Phosphatidylethanolamine. Phosphatidylserine <=> Phosphatidylethanolamine + CO2 (R02055, EC 4.1.1.65). Catalysed by phosphatidylserine decarboxylase: psd (J8N69_14475).

[Further reactions]
- 1,2-Diacyl-sn-glycerol => Phosphatidate. ATP + 1,2-Diacyl-sn-glycerol <=> ADP + Phosphatidate (R02240, EC 2.7.1.107). Catalysed by diacylglycerol kinase (ATP): J8N69_06830.
- Phosphatidylcholine => 1-Acyl-sn-glycero-3-phosphocholine. Phosphatidylcholine + H2O <=> 1-Acyl-sn-glycero-3-phosphocholine + Fatty acid (R01315, EC 3.1.1.4). Catalysed by phospholipase A1/A2: J8N69_03020.
- Phosphatidylcholine => 2-Acyl-sn-glycero-3-phosphocholine. Phosphatidylcholine + H2O <=> 2-Acyl-sn-glycero-3-phosphocholine + Fatty acid (R01316, EC 3.1.1.32). Catalysed by phospholipase A1/A2: J8N69_03020.
- sn-Glycero-3-phosphocholine => sn-Glycerol 3-phosphate + Choline. sn-Glycero-3-phosphocholine + H2O <=> Choline + sn-Glycerol 3-phosphate (R01030, EC 3.1.4.46). Catalysed by glycerophosphoryl diester phosphodiesterase: J8N69_09975.
- sn-Glycerol 3-phosphate <=> Glycerone phosphate. sn-Glycerol 3-phosphate + NAD+ <=> Glycerone phosphate + NADH + H+ (R00842, EC 1.1.1.94). Catalysed by glycerol-3-phosphate dehydrogenase (NAD(P)+): J8N69_16660.
- 1-Acyl-sn-glycerol 3-phosphate => Phosphatidate. Phosphatidate + CoA <=> 1-Acyl-sn-glycerol 3-phosphate + Acyl-CoA (R02241, EC 2.3.1.51). Catalysed by 1-acyl-sn-glycerol-3-phosphate acyltransferase: J8N69_06875, J8N69_09240.
- sn-Glycerol 3-phosphate <=> Glycerone phosphate. sn-Glycerol 3-phosphate + NADP+ <=> Glycerone phosphate + NADPH + H+ (R00844, EC 1.1.1.94). Catalysed by glycerol-3-phosphate dehydrogenase (NAD(P)+): J8N69_16660.
- sn-Glycerol 3-phosphate <=> Glycerone phosphate. sn-Glycerol 3-phosphate + FAD <=> Glycerone phosphate + FADH2 (R00848, EC 1.1.5.3). Catalysed by glycerol-3-phosphate dehydrogenase: glpD (J8N69_06210).
- Phosphatidylserine => 2-Acyl-sn-glycero-3-phosphoserine. Phosphatidylserine + H2O <=> 2-Acyl-sn-glycero-3-phosphoserine + Fatty acid (R04034, EC 3.1.1.32). Catalysed by phospholipase A1/A2: J8N69_03020.
- Ethanolamine <=> Acetaldehyde. Ethanolamine <=> Acetaldehyde + Ammonia (R00749, EC 4.3.1.7). Catalysed by ethanolamine ammonia-lyase large subunit: J8N69_09325; ethanolamine ammonia-lyase small subunit: eutC (J8N69_09320).
- Phosphatidylethanolamine => 1-Acyl-sn-glycero-3-phosphoethanolamine. Phosphatidylethanolamine + H2O <=> 1-Acyl-sn-glycero-3-phosphoethanolamine + Fatty acid (R02053, EC 3.1.1.4). Catalysed by phospholipase A1/A2: J8N69_03020.
- sn-Glycero-3-phosphoethanolamine => Ethanolamine + sn-Glycerol 3-phosphate. sn-Glycero-3-phosphoethanolamine + H2O <=> Ethanolamine + sn-Glycerol 3-phosphate (R01470, EC 3.1.4.46). Catalysed by glycerophosphoryl diester phosphodiesterase: J8N69_09975.
- Phosphatidylethanolamine => 2-Acyl-sn-glycero-3-phosphoethanolamine. Phosphatidylethanolamine + H2O <=> 2-Acyl-sn-glycero-3-phosphoethanolamine + Fatty acid (R02054, EC 3.1.1.32). Catalysed by phospholipase A1/A2: J8N69_03020.
- CDP-diacylglycerol => Phosphatidylglycerophosphate. CDP-diacylglycerol + sn-Glycerol 3-phosphate <=> CMP + Phosphatidylglycerophosphate (R01801, EC 2.7.8.5). Catalysed by CDP-diacylglycerol---glycerol-3-phosphate 3-phosphatidyltransferase: pgsA (J8N69_02760).
- Phosphatidylglycerophosphate => Phosphatidylglycerol. Phosphatidylglycerophosphate + H2O <=> Phosphatidylglycerol + Orthophosphate (R02029, EC 3.1.3.27). Catalysed by phosphatidylglycerophosphatase A: J8N69_09270.

Name of this pathway: Glycerophospholipid metabolism - Marinomonas profundi
KEGG pathway mprf00564
Class: Metabolism > Lipid metabolism

[Modules complete in this genome]
- Phosphatidylethanolamine (PE) biosynthesis, PA => PS => PE (M00093)
